# Coenzyme metabolism > iron-sulfur cluster assembly machinery > mitochondrial ISC system > transfer phase > chaperone (HSCB)

Organism: Schrenkiella parvula
Source: MapMan bin assignment (PLAZA 5.0)

Genes assigned to this bin (1):
- Sp6g36440

Identifier: 7.11.2.2.6
Parent bin: Coenzyme metabolism > iron-sulfur cluster assembly machinery > mitochondrial ISC system > transfer phase
